# Biotin metabolism - Arcobacter iocasae
KEGG pathway aie00780
Organism: Arcobacter iocasae (Prokaryotes > Bacteria > Campylobacterota > Arcobacter)
Genes are placed on KEGG's reference pathway by orthology. The organism may not use every step.
Only part of this genome's gene assignments is listed here.
Class: Metabolism > Metabolism of cofactors and vitamins

Biotin (vitamin H or vitamin B7) is the essential cofactor of biotin-dependent carboxylases, such as pyruvate carboxylase and acetyl-CoA carboxylase. Mammals cannot synthesize biotin, while in bacteria, fungi, and plants it is synthesized from pimelate thioester through different pathways. In E. coli and many organisms, pimelate thioester is derived from malonyl-ACP. The pathway starts with the methylation to malonyl-ACP methyl ester, followed by the fatty acid chain elongation cycle to form pimeloyl-ACP methyl ester, which is then demethylated to form pimeloyl-ACP. Pimeloyl-ACP is converted to biotin through the final four steps in the biotin bicyclic ring assembly, which are conserved among biotin-producing organisms. In B. subtilis, biotin is derived from pimeloyl-ACP formed by oxidative cleavage of long-chain acyl-ACPs. Some bacteria synthesize biotin from pimeloyl-CoA derived from pimelate. Biotin is covalently attached to biotin-dependent carboxylase by biotin protein ligase, also known as holocarboxylase synthase in mammals, to form an active holocarboxylase. After degradation of the biotinylated carboxylase into biocytin, it is further degraded by biotinidase to release free biotin, which is recycled in holocarboxylase synthesis. Biotin is catabolized by beta-oxidation of the valeric acid side chain or oxidation of sulfur in the heterocyclic ring.

## Pimeloyl-ACP biosynthesis, BioC-BioH pathway, malonyl-ACP => pimeloyl-ACP (module M00572, partly present)
1. Malonyl-[acyl-carrier protein] => Malonyl-[acp] methyl ester. Reaction R09543.
2. Malonyl-[acp] methyl ester => 3-Ketoglutaryl-[acp] methyl ester. Malonyl-[acp] methyl ester + Malonyl-[acyl-carrier protein] <=> 3-Ketoglutaryl-[acp] methyl ester + CO2 + Acyl-carrier protein (R10115, EC 2.3.1.179). Catalysed by 3-oxoacyl-[acyl-carrier-protein] synthase II: LXN10_09040.
3. 3-Ketoglutaryl-[acp] methyl ester => 3-Hydroxyglutaryl-[acp] methyl ester. 3-Ketoglutaryl-[acp] methyl ester + NADPH + H+ <=> 3-Hydroxyglutaryl-[acp] methyl ester + NADP+ (R10116, EC 1.1.1.100). Catalysed by 3-oxoacyl-[acyl-carrier protein] reductase: LXN10_05465.
4. 3-Hydroxyglutaryl-[acp] methyl ester => Enoylglutaryl-[acp] methyl ester. 3-Hydroxyglutaryl-[acp] methyl ester <=> Enoylglutaryl-[acp] methyl ester + H2O (R10117, EC 4.2.1.59). Catalysed by 3-hydroxyacyl-[acyl-carrier-protein] dehydratase: fabZ (LXN10_05905).
5. Enoylglutaryl-[acp] methyl ester => Glutaryl-[acp] methyl ester. Enoylglutaryl-[acp] methyl ester + NADPH + H+ <=> Glutaryl-[acp] methyl ester + NADP+ (R10118, EC 1.3.1.10). Catalysed by enoyl-[acyl-carrier protein] reductase I: fabI (LXN10_08655).
6. Glutaryl-[acp] methyl ester => 3-Ketopimeloyl-[acp] methyl ester. Glutaryl-[acp] methyl ester + Malonyl-[acyl-carrier protein] <=> 3-Ketopimeloyl-[acp] methyl ester + CO2 + Acyl-carrier protein (R10119, EC 2.3.1.179). Catalysed by 3-oxoacyl-[acyl-carrier-protein] synthase II: LXN10_09040.
7. 3-Ketopimeloyl-[acp] methyl ester => 3-Hydroxypimeloyl-[acp] methyl ester. 3-Ketopimeloyl-[acp] methyl ester + NADPH + H+ <=> 3-Hydroxypimeloyl-[acp] methyl ester + NADP+ (R10120, EC 1.1.1.100). Catalysed by 3-oxoacyl-[acyl-carrier protein] reductase: LXN10_05465.
8. 3-Hydroxypimeloyl-[acp] methyl ester => Enoylpimeloyl-[acp] methyl ester. 3-Hydroxypimeloyl-[acp] methyl ester <=> Enoylpimeloyl-[acp] methyl ester + H2O (R10121, EC 4.2.1.59). Catalysed by 3-hydroxyacyl-[acyl-carrier-protein] dehydratase: fabZ.
9. Enoylpimeloyl-[acp] methyl ester => Pimeloyl-[acyl-carrier protein] methyl ester. Enoylpimeloyl-[acp] methyl ester + NADPH + H+ <=> Pimeloyl-[acyl-carrier protein] methyl ester + NADP+ (R10122, EC 1.3.1.10). Catalysed by enoyl-[acyl-carrier protein] reductase I: fabI.
10. Pimeloyl-[acyl-carrier protein] methyl ester => Pimeloyl-[acyl-carrier protein]. Reaction R09725.

## Further reactions
* 8-Amino-7-oxononanoate => 7,8-Diaminononanoate. S-Adenosyl-L-methionine + 8-Amino-7-oxononanoate <=> S-Adenosyl-4-methylthio-2-oxobutanoate + 7,8-Diaminononanoate (R03231, EC 2.6.1.62). Catalysed by adenosylmethionine---8-amino-7-oxononanoate aminotransferase: bioA (LXN10_02665).
* 7,8-Diaminononanoate => Dethiobiotin. ATP + 7,8-Diaminononanoate + CO2 <=> ADP + Orthophosphate + Dethiobiotin (R03182, EC 6.3.3.3). Catalysed by dethiobiotin synthetase: bioD (LXN10_02985).
* 8-Amino-7-(carboxyamino)nonanoate => Dethiobiotin. 8-Amino-7-(carboxyamino)nonanoate + ATP <=> Dethiobiotin + ADP + Orthophosphate (R12934, EC 6.3.3.3). Catalysed by dethiobiotin synthetase: bioD.

## Modules complete in this genome
* Biotin biosynthesis, pimeloyl-ACP/CoA => biotin (M00123)
